Cellular respiration > tricarboxylic acid cycle > succinate dehydrogenase complex > components
Ceratophyllum demersum, MapMan bin assignment (PLAZA 5.0)

Identifier: 2.3.6.1
Parent bin: Cellular respiration > tricarboxylic acid cycle > succinate dehydrogenase complex
Child terms with annotated genes: Cellular respiration > tricarboxylic acid cycle > succinate dehydrogenase complex > components > flavoprotein component SDH1 (3); Cellular respiration > tricarboxylic acid cycle > succinate dehydrogenase complex > components > iron-sulphur component SDH2 (1); Cellular respiration > tricarboxylic acid cycle > succinate dehydrogenase complex > components > component SDH5 (1); Cellular respiration > tricarboxylic acid cycle > succinate dehydrogenase complex > components > component SDH6 (2); Cellular respiration > tricarboxylic acid cycle > succinate dehydrogenase complex > components > component SDH7 (2)

Cellular respiration > tricarboxylic acid cycle > succinate dehydrogenase complex > components > flavoprotein component SDH1 (3):
- CDE04G1961
- CDE04G3633
- CDE06G0698

Cellular respiration > tricarboxylic acid cycle > succinate dehydrogenase complex > components > iron-sulphur component SDH2 (1):
CDE05G2785

Cellular respiration > tricarboxylic acid cycle > succinate dehydrogenase complex > components > component SDH5 (1):
CDE01G0147

Cellular respiration > tricarboxylic acid cycle > succinate dehydrogenase complex > components > component SDH6 (2):
- CDE04G3167
- CDE05G0523

Cellular respiration > tricarboxylic acid cycle > succinate dehydrogenase complex > components > component SDH7 (2):
- CDE10G1084
- CDE10G1207
